brassinosteroids inactivation

Organism: Malus domestica
Source: MdomesticaCyc enzyme list, placed on PMN pathways by enzyme name (computationally predicted pathway/genome database)

Identifier: PWY-6546
Pathway class: Metabolite Inactivation; Metabolic Clusters; Plant Hormone Degradation
Linked pathways: brassinolide -> brassinosteroid biosynthesis II -> brassinosteroid biosynthesis I; castasterone -> brassinosteroid biosynthesis II -> brassinosteroid biosynthesis I
Evidence in the reference record: experimental
References: PMID 14605216, 16214889

Summary (from the reference record of this pathway):
Brassinosteroids (BR) are growth-promoting plant hormones. Brassinolide is the most active BR, whereas 26-hydroxybrassinolide is an inactive hormone [PMID 14605216]. Two CYP450s have been identified in Arabidopsis to inactivate BR, however via different biochemical mechanisms. CYP734A1 (previously called CYP72B1) was shown, biochemically and genetically, to be a C-26 hydroxylase that inactivates BR by converting brassinolide and castasteron to 26-hydroxybrassinolide and 26-hydroxycastasterone, respectively [PMID 14605216]. CYP72C1 is a homolog of CYP734A1. Although metabolite analysis of CYP72C1 over-expression mutant indicated that brassinolide, castasterone, 6-deoxocastasterone, 3-dehydro-6-deoxoteasterone, 6-deoxotyphasterol and typhasterol are all potential substrates of CYP72C1, no corresponding C-26 hydroxylation products was found [PMID 15773851]. The mode of action for CYP72C1 is unclear. In addition to 26-hydroxylation, BR may be inactivated by 23-O-glucosulation. Over-expression of the Arabidopsis UDP-glucosyltransferase UGT73C5 in Arabidopsis plants led to BR-deficient phenotypes. Feeding the UGT73C5-overexpressing plants with castasterone (CS) and brassinolide (BL) caused a two orders of magnitude increase of 23-O-glucosides of CS and BL. The results suggested a role of glucosylation by UGT73C5 in BR homeostasis [PMID 16214889]. A brassinosteroid sulfotransferase activity was also found in Arabidopsis which indicating another possible route of BR-inactivation [PMID 17039368].

Reaction steps:
1. castasterone + 3'-phosphoadenylyl-sulfate => a castasterone-sulfate + adenosine 3',5'-bisphosphate (EC 2.8.2; RXN-10876)
   no enzyme is linked to this step in the database
2. brassinolide + 3'-phosphoadenylyl-sulfate => a brassinolide sulfate + adenosine 3',5'-bisphosphate (EC 2.8.2; RXN-10875)
   no enzyme is linked to this step in the database
3. brassinolide + UDP-α-D-glucose => brassinolide-23-O-glucoside + UDP + H+ (EC 2.4.1; RXNQT-4397)
   no enzyme is linked to this step in the database
4. castasterone + UDP-α-D-glucose => castasterone-23-O-glucoside + UDP + H+ (EC 2.4.1; RXNQT-4398)
   no enzyme is linked to this step in the database
5. brassinolide + dioxygen + a reduced two electron carrier => 26-hydroxybrassinolide + H2O + an oxidized electron carrier (RXN-11541)
   enzyme: brassinolide C-26 hydroxylase, encoded by MD01G1202600, MD01G1203000, MD02G1037300, MD06G1145800, MD06G1146000, MD06G1146700, MD07G1272000, MD07G1272400, MD08G1032800, MD08G1032900, MD08G1033000, MD13G1031000, MD13G1033900, MD13G1057000, MD13G1057200, MD13G1057400, MD13G1057600, MD13G1058000, MD13G1058100, MD13G1058300, MD13G1058600, MD13G1058700, MD15G1029500, MD15G1029600, MD15G1177600, MD16G1035700, MD16G1056400, MD16G1056600, MD16G1056700, MD16G1056900, MD16G1058100
6. castasterone + dioxygen + a reduced two electron carrier => 26-hydroxycastasterone + H2O + an oxidized electron carrier (EC 1.14.14; RXN-11540)
   enzyme: castasterone C-26 hydroxylase, encoded by MD01G1202600, MD01G1203000, MD02G1037300, MD06G1145800, MD06G1146000, MD06G1146700, MD07G1272000, MD07G1272400, MD08G1032800, MD08G1032900, MD08G1033000, MD13G1031000, MD13G1033900, MD13G1057000, MD13G1057200, MD13G1057400, MD13G1057600, MD13G1058000, MD13G1058100, MD13G1058300, MD13G1058600, MD13G1058700, MD15G1029500, MD15G1029600, MD15G1177600, MD16G1035700, MD16G1056400, MD16G1056600, MD16G1056700, MD16G1056900, MD16G1058100

Genes (31): MD01G1202600, MD01G1203000, MD02G1037300, MD06G1145800, MD06G1146000, MD06G1146700, MD07G1272000, MD07G1272400, MD08G1032800, MD08G1032900, MD08G1033000, MD13G1031000, MD13G1033900, MD13G1057000, MD13G1057200, MD13G1057400, MD13G1057600, MD13G1058000, MD13G1058100, MD13G1058300, MD13G1058600, MD13G1058700, MD15G1029500, MD15G1029600, MD15G1177600, MD16G1035700, MD16G1056400, MD16G1056600, MD16G1056700, MD16G1056900, MD16G1058100
